EMBL GEMs Onion yellows phytoplasma OY M onion yellows: Exchange and demand reactions
Organism: Onion yellows phytoplasma OY M onion yellows
63 reactions.

Boundary reactions, extracellular space, both ways: H2O; H+; D-Glycerate 2-phosphate; L-Leucine; 3-Phospho-D-glycerate; 4-Aminobenzoate; L-Alanine; Chloride; Acetoacetate; Acetaldehyde; Phosphate; Riboflavin; Ammonium; L-Malate; L-Cysteine; L-Glutamine; L-Serine; L-Threonine; L-Arginine; AMP; Fe3+; L-Lysine; Ornithine; L-Aspartate; L-Phenylalanine; Potassium; L-Proline; Benzoate; Calcium; Citrate; Magnesium; Mn2+; Co2+; Zinc; Formate; CMP; CO2; Coenzyme A; Cu2+; O2; L-Glutamate; Ethanolamine; Fe2+; Galactitol; Glycerol 3-phosphate; Glycolate; Guanine; Hydrogen sulfide; L-Histidine; Hypoxanthine; L-Isoleucine; Indole; L-Methionine; Undecaprenyl-diphospho-N-acetylmuramoyl-(N-acetylglucosamine)-L-ala-D-glu-meso-2,6-diaminopimeloyl-D-ala-D-ala; NMN; Nitrate; L Ornithine; Diphosphate; Pyridoxal; Sulfate; L-Tyrosine; L-Valine; Thiamin.